Choline degradation in Atopobium minutum 10063974

Class: Amine and polyamine metabolism. Proteins placed by automatic annotation (unreviewed entries).

Member: choline trimethylamine-lyase (EC 4.3.99.4). Genes: cutC (HMPREF1091_01172, N2BUF7)
  choline = trimethylamine + acetaldehyde [RHEA:35095]
Member. Genes: cutD (HMPREF1091_01171, N2BKB7)
  glycyl-[protein] + reduced [flavodoxin] + S-adenosyl-L-methionine = glycin-2-yl radical-[protein] + semiquinone [flavodoxin] + 5'-deoxyadenosine + L-methionine + H(+) [RHEA:61976]
